Indole alkaloid biosynthesis in Ricinus communis
Subsystem of Path2Models BMID000000141336, a genome-scale metabolic model of Ricinus communis. It holds 1 reaction and 3 genes.
The model assigns no subsystems; reactions are grouped by the KEGG pathway of their KEGG reaction, so a group may be only a fragment of its pathway. Arrows are two-way because the pipeline did not curate directions.

1. L-Tryptophan decarboxy-lyase, EC 4.1.1.28
   H(+) + L-tryptophan zwitterion ⇌ CO(2) + tryptaminium  (intracellular)
   Genes: LOC8260030 [RCOM_0036170] or LOC8267044 [RCOM_0320800] or RCOM_2158430

Genes: LOC8260030, LOC8267044, RCOM_2158430